A KEGG organism pathway
Organism: Sphingomonas donggukensis (Prokaryotes > Bacteria > Alphaproteobacteria > Sphingomonas)
The steps and any description are KEGG's general ones. This genome's genes are matched to them by orthology.

Reactions:
  L-Glutamate => L-Glutamyl 5-phosphate. ATP + L-Glutamate <=> ADP + L-Glutamyl 5-phosphate (R00239, EC 2.7.2.11). Catalysed by glutamate 5-kinase: proB (M9980_06710).
  L-Glutamyl 5-phosphate => L-Glutamate 5-semialdehyde. L-Glutamate 5-semialdehyde + Orthophosphate + NADP+ <=> L-Glutamyl 5-phosphate + NADPH + H+ (R03313, EC 1.2.1.41). Catalysed by glutamate-5-semialdehyde dehydrogenase: M9980_11670.

This pathway is Carbapenem biosynthesis - Sphingomonas donggukensis.
KEGG pathway sdon00332
Class: Metabolism > Biosynthesis of other secondary metabolites
